A KEGG organism pathway
Organism: Moschus berezovskii (Chinese forest musk deer) (Eukaryotes > Animals > Mammals > Artiodactyla)
Genes are placed on KEGG's reference pathway by orthology. The organism may not use every step.

Interactions and regulation (reference wiring, genes placed by orthology)
- LYN phosphorylates RPS19, CD79B, BTK, SYK and CD19.
- LYN activates DAPP1 by phosphorylation.
- LYN activates BANK1.
- SYK phosphorylates BLNK and PLCG2.
- SYK activates PIK3AP1 by phosphorylation.
- BLNK binds BTK and GRB2.
- BTK phosphorylates PLCG2.
- PLCG2 binds BLNK.
- PLCG2 is linked to RASGRP3 and PRKCB via Diacylglycerol.
- PLCG2 activates D-myo-Inositol 1,4,5-trisphosphate.
- PRKCB activates CARD11 by phosphorylation.
- RASGRP3 activates HRAS/KRAS/NRAS.
- HRAS/KRAS/NRAS acts indirectly on FOS/JUN.
- HRAS/KRAS/NRAS activates RAF1.
- RAF1 activates MAP2K1/MAP2K2 by phosphorylation.
- MAP2K1/MAP2K2 activates MAPK1/MAPK3 by phosphorylation.
- MAPK1/MAPK3 activates FOS/JUN by phosphorylation.
- GRB2 binds SOS1/SOS2.
- SOS1/SOS2 activates RASGRP3.
- PIK3AP1 binds PIK3CB group (PIK3CB, PIK3CD, PIK3R3, PIK3R1, PIK3R2).
- PIK3CB group is linked to AKT2/AKT1/AKT3 via Phosphatidylinositol-3,4,5-trisphosphate.
- AKT2/AKT1/AKT3 inhibits GSK3B by phosphorylation.
- AKT2/AKT1/AKT3 phosphorylates the complex of IKBKB + IKBKG + CHUK.
- DAPP1 activates RAC1 group (RAC1, RAC2, RAC3, 129539810 [RAC1], 129554914 [RAC1]).
- BANK1 binds PLCG2.
- CD19 activates PIK3CB group and VAV2/VAV3/VAV1.
- PTPN6 binds 129545972 [LILR] group (129545972 [LILR], 129545981 [LILR], 129545989 [LILR], 129546001 [LILR], 129546019 [LILR], 129546020 [LILR], 129546051 [LILR]), CD22 and CD72.
- PTPN6 inhibits BTK and SYK by dephosphorylation.
- BLK binds BANK1.
- BLK activates PLCG2 by phosphorylation.
- VAV2/VAV3/VAV1 binds BLNK.
- VAV2/VAV3/VAV1 activates RAC1 group.
- Calcium cation activates PPP3CB group (PPP3CB, PPP3CC, PPP3CA, PPP3R1).
- PPP3CB group dephosphorylates NFATC2/NFATC1/NFATC3.
- INPP5D/INPPL1 binds FCGR2B.
- INPP5D/INPPL1 inhibits Phosphatidylinositol-3,4,5-trisphosphate by dephosphorylation.
- The complex of MALT1 + BCL10 + CARD11 activates IKBKG by ubiquitination.
- IKBKB phosphorylates NFKBIB/NFKBIA/NFKBIE.
- NFKBIB/NFKBIA/NFKBIE dissociates from NFKB1/RELA.

Genes
- PIK3CB (129547146): phosphatidylinositol 4,5-bisphosphate 3-kinase catalytic subunit beta isoform isoform X1 [K00922; EC 2.7.1.153]
- PIK3CD (129551508): phosphatidylinositol 4,5-bisphosphate 3-kinase catalytic subunit delta isoform isoform X1 [K00922; EC 2.7.1.153]
- NFKB1 (129562101): nuclear factor NF-kappa-B p105 subunit isoform X1 [K02580]
- NFKBIB (129546849): NF-kappa-B inhibitor beta isoform X1 [K02581]
- PIK3R3 (129540801): phosphatidylinositol 3-kinase regulatory subunit gamma isoform X1 [K02649]
- PIK3R1 (129553207): phosphatidylinositol 3-kinase regulatory subunit alpha [K02649]
- PIK3R2 (129559156): phosphatidylinositol 3-kinase regulatory subunit beta [K02649]
- HRAS (129548597): GTPase HRas isoform X1 [K02833]
- GSK3B (129561928): glycogen synthase kinase-3 beta isoform X1 [K03083; EC 2.7.11.26]
- INPP5D (129540813): phosphatidylinositol 3,4,5-trisphosphate 5-phosphatase 1 [K03084; EC 3.1.3.86]
- SOS1 (129539931): son of sevenless homolog 1 isoform X1 [K03099]
- SOS2 (129562678): son of sevenless homolog 2 [K03099]
- CR2 (129551717): complement receptor type 2 isoform X1 [K04012]
- PPP3CB (129555711): serine/threonine-protein phosphatase 2B catalytic subunit beta isoform isoform X1 [K04348; EC 3.1.3.16]
- PPP3CC (129556888): serine/threonine-protein phosphatase 2B catalytic subunit gamma isoform isoform X1 [K04348; EC 3.1.3.16]
- PPP3CA (129562133): protein phosphatase 3 catalytic subunit alpha isoform X1 [K04348; EC 3.1.3.16]
- GRB2 (129544725): growth factor receptor-bound protein 2 [K04364]
- RAF1 (129547721): RAF proto-oncogene serine/threonine-protein kinase isoform X1 [K04366; EC 2.7.11.1]
- MAP2K1 (129562372): dual specificity mitogen-activated protein kinase kinase 1 isoform X1 [K04368; EC 2.7.12.2]
- MAP2K2 (129558523): dual specificity mitogen-activated protein kinase kinase 2 [K04369; EC 2.7.12.2]
- MAPK1 (129542485): mitogen-activated protein kinase 1 [K04371; EC 2.7.11.24]
- MAPK3 (129545501): mitogen-activated protein kinase 3 [K04371; EC 2.7.11.24]
- FOS (129563123): protein c-Fos [K04379]
- 129539810: ras-related C3 botulinum toxin substrate 1-like [K04392]
- RAC1 (129545763): ras-related C3 botulinum toxin substrate 1 isoform X1 [K04392]
- 129554914: ras-related C3 botulinum toxin substrate 1-like [K04392]
- NFATC1 (129549652): nuclear factor of activated T-cells, cytoplasmic 1 isoform X1 [K04446]
- JUN (129540610): transcription factor Jun [K04448]
- AKT2 (129546814): RAC-beta serine/threonine-protein kinase [K04456; EC 2.7.11.1]
- AKT1 (129550706): RAC-alpha serine/threonine-protein kinase [K04456; EC 2.7.11.1]
- AKT3 (129551602): RAC-gamma serine/threonine-protein kinase isoform X1 [K04456; EC 2.7.11.1]
- CHUK (129555451): inhibitor of nuclear factor kappa-B kinase subunit alpha isoform X1 [K04467; EC 2.7.11.10]
- NFKBIA (129550521): NF-kappa-B inhibitor alpha [K04734]
- RELA (129548767): transcription factor p65 [K04735]
- PTPN6 (129536849): tyrosine-protein phosphatase non-receptor type 6 isoform X1 [K05697; EC 3.1.3.48]
- VAV2 (129539945): guanine nucleotide exchange factor VAV2 isoform X1 [K05730]
- VAV3 (129540618): guanine nucleotide exchange factor VAV3 [K05730]
- VAV1 (129559031): proto-oncogene vav [K05730]
- LYN (129559856): tyrosine-protein kinase Lyn isoform X1 [K05854; EC 2.7.10.2]
- SYK (129557183): tyrosine-protein kinase SYK [K05855; EC 2.7.10.2]
- PLCG2 (129547229): 1-phosphatidylinositol 4,5-bisphosphate phosphodiesterase gamma-2 [K05859; EC 3.1.4.11]
- NFKBIE (129543249): NF-kappa-B inhibitor epsilon isoform X1 [K05872]
- PPP3R1 (129539040): calcineurin subunit B type 1 [K06268]
- CD19 (129545119): B-lymphocyte antigen CD19 [K06465]
- CD22 (129546063): B-cell receptor CD22 isoform X1 [K06467]
- CD72 (129556789): B-cell differentiation antigen CD72 isoform X1 [K06504]
- RPS19 (129546208): B-cell antigen receptor complex-associated protein alpha chain [K06506]
- CD79B (129537893): B-cell antigen receptor complex-associated protein beta chain isoform X1 [K06507]
- CD81 (129548642): CD81 antigen [K06508]
- 129545972: LOW QUALITY PROTEIN: leukocyte immunoglobulin-like receptor subfamily A member 3 [K06512]
- 129545981: LOW QUALITY PROTEIN: leukocyte immunoglobulin-like receptor subfamily B member 3 [K06512]
- 129545989: leukocyte immunoglobulin-like receptor subfamily A member 2 [K06512]
- 129546001: leukocyte immunoglobulin-like receptor subfamily A member 5 isoform X1 [K06512]
- 129546019: leukocyte immunoglobulin-like receptor subfamily B member 4 [K06512]
- 129546020: leukocyte immunoglobulin-like receptor subfamily A member 5 isoform X1 [K06512]
- 129546051: LOW QUALITY PROTEIN: leukocyte immunoglobulin-like receptor subfamily A member 6 [K06512]
- IKBKB (129549430): inhibitor of nuclear factor kappa-B kinase subunit beta [K07209; EC 2.7.11.10]
- IKBKG (129564146): NF-kappa-B essential modulator isoform X1 [K07210]
- CARD11 (129545782): caspase recruitment domain-containing protein 11 isoform X1 [K07367]
- BCL10 (129540916): B-cell lymphoma/leukemia 10 [K07368]
- MALT1 (129549884): mucosa-associated lymphoid tissue lymphoma translocation protein 1 isoform X1 [K07369; EC 3.4.22.-]
- BTK (129534995): tyrosine-protein kinase BTK [K07370; EC 2.7.10.2]
- BLNK (129555510): B-cell linker protein [K07371]
- KRAS (129537164): GTPase KRas isoform X1 [K07827]
- NRAS (129541808): GTPase NRas [K07828]
- RAC2 (129536787): ras-related C3 botulinum toxin substrate 2 [K07860]
- RAC3 (129544591): ras-related C3 botulinum toxin substrate 3 [K07861]
- BLK (129557243): tyrosine-protein kinase Blk [K08890; EC 2.7.10.2]
- DAPP1 (129561845): dual adapter for phosphotyrosine and 3-phosphotyrosine and 3-phosphoinositide [K12229]
- PIK3AP1 (129555501): phosphoinositide 3-kinase adapter protein 1 [K12230]
- RASGRP3 (129539227): ras guanyl-releasing protein 3 isoform X1 [K12362]
- FCGR2B (129541246): low affinity immunoglobulin gamma Fc region receptor II-b isoform X1 [K12560]
- INPPL1 (129554633): phosphatidylinositol 3,4,5-trisphosphate 5-phosphatase 2 [K15909; EC 3.1.3.86]
- NFATC2 (129535111): nuclear factor of activated T-cells, cytoplasmic 2 isoform X1 [K17332]
- NFATC3 (129546977): nuclear factor of activated T-cells, cytoplasmic 3 isoform X1 [K17333]
- PRKCB (129545462): protein kinase C beta type isoform X1 [K19662; EC 2.7.11.13]
- 129548397: interferon-induced transmembrane protein 1-like [K19831]
- 129548586: interferon-induced transmembrane protein 1-like [K19831]
- BANK1 (129561988): B-cell scaffold protein with ankyrin repeats [K26239]

The pathway described above: B cell receptor signaling pathway - Moschus berezovskii (Chinese forest musk deer)
KEGG pathway mbez04662
Class: Organismal Systems > Immune system

B cells are an important component of adaptive immunity. They produce and secrete millions of different antibody molecules, each of which recognizes a different (foreign) antigen. The B cell receptor (BCR) is an integral membrane protein complex that is composed of two immunoglobulin (Ig) heavy chains, two Ig light chains and two heterodimers of Ig-alpha and Ig-beta. After BCR ligation by antigen, three main protein tyrosine kinases (PTKs) -the SRC-family kinase LYN, SYK and the TEC-family kinase BTK- are activated. Phosphatidylinositol 3-kinase (PI3K) and phospholipase C-gamma 2 (PLC-gamma 2) are important downstream effectors of BCR signalling. This signalling ultimately results in the expression of immediate early genes that further activate the expression of other genes involved in B cell proliferation, differentiation and Ig production as well as other processes.
